A KEGG organism pathway
Organism: Sodalis glossinidius (Prokaryotes > Bacteria > Enterobacteria > Sodalis)
Genes are placed on KEGG's reference pathway by orthology. The organism may not use every step.

Genes:
- SG0899: D-alanine-D-alanine ligase A [K01921; EC 6.3.2.4]
- SG1342: alanine racemase [K01775; EC 5.1.1.1]
- SG0445: UDP-N-acetylmuramoylalanyl-D-glutamyl-2,6-diaminopimelate-D-alanyl-D-alanyl ligase [K01929; EC 6.3.2.10]
- SG0446: phospho-N-acetylmuramoyl-pentapeptide-transferase [K01000; EC 2.7.8.13]
- SG0449: UDP-N-acetylglucosamine:N-acetylmuramyl-(pentapeptide) pyrophosphoryl-undecaprenol N-acetylglucosamine transferase [K02563; EC 2.4.1.227]

This pathway is Vancomycin resistance - Sodalis glossinidius.
KEGG pathway sgl01502
Class: Human Diseases > Drug resistance: antimicrobial

Vancomycin (VCM) is a glycopeptide antibiotic agent that inhibits the synthesis of peptidolgycan in the production of bacterial cell walls. It is active in most Gram-positive bacteria and acts by binding to the D-Ala-D-Ala C-terminus of pentapeptide, thus blocking the addition of subunits to the peptidoglycan backbone. The resistance to VCM was first described among enterococci in the late 1980s in Europe. Subsequently, vancomycin-resistant enteococci (VRE) have been observed in many countries. The genes encoding resistance are carried on plasmids that can tranfer themselves from cell to cell and on tranponsons that can jump from plamids to the chromosome. Up to now, at least six resistance operon types are characterized, namely VanA, VanB, VanC, VanD, VanE and VanG. The VanA and VanB operons are detected on plasmids or in the chromosome, whereas the rest are found in the chromosome. In addition, Streptomyces, which is non-pathogenic, non-glycopeptide-producing actinomycete, also shows high-level resistance to VCM. In Streptomyces, novel genes (vanK and vanJ) are characterized with no counterparts found in the resistance clusters of pathogenic bacteria. The expression of vancomycin resistance pathway is induced by the VanS-VanR two component system, and D-Ala-D-Lac or D-Ala-D-Ser dipsipeptides are formed in place of D-Ala-D-Ala dipeptide. Thus, VCM cannot bind to pentadepsipeptide[D-Lac] or pentadepsipeptide[D-Ser]. The D-Ala-D-Lac variation shows high levels of resistance to VCM, especially in VanA type, wheras the D-Ala-D-Ser variation shows low levels of resistance. The modified pepidoglycan can interact with cross-linking enzymes (PBPs), thus cell wall is successfully formed.
